# Cell cycle organisation > mitosis and meiosis > sister chromatid separation > cohesin establishment > N-acetyltransferase cohesin cofactor (CTF7)

Organism: Punica granatum
Source: MapMan bin assignment (PLAZA 5.0)

Genes assigned to this bin (2):
- PGR142G3230
- PGR142G3605

Identifier: 13.3.4.3.3
Parent bin: Cell cycle organisation > mitosis and meiosis > sister chromatid separation > cohesin establishment
